Organism: Rhodanobacter glycinis. Proteins placed by automatic annotation (unreviewed entries).

Sub-pathway: (R)-pantoate from 3-methyl-2-oxobutanoate
Step 1 of 2: 3-methyl-2-oxobutanoate hydroxymethyltransferase (EC 2.1.2.11). Genes: panB (SAMN05192579_101132, A0A1I3XS98), panB (EAH88_17765, A0A502BX99)
  (6R)-5,10-methylene-5,6,7,8-tetrahydrofolate + 3-methyl-2-oxobutanoate + H2O = 2-dehydropantoate + (6S)-5,6,7,8-tetrahydrofolate [RHEA:11824]
Step 2 of 2: 2-dehydropantoate 2-reductase (EC 1.1.1.169). Genes: SAMN05192579_10410 (A0A1I4ALF2), SAMN05192579_11229 (A0A1I4EHJ4), panE (EAH88_05485, A0A502FQ24)
  (R)-pantoate + NADP(+) = 2-dehydropantoate + NADPH + H(+) [RHEA:16233]

Sub-pathway: beta-alanine from L-aspartate
Step 1 of 1: aspartate 1-decarboxylase (EC 4.1.1.11). Genes: panD (SAMN05192579_101134, A0A1I3XT23), panD (EAH88_17755, A0A502BUC1)
  L-aspartate + H(+) = beta-alanine + CO2 [RHEA:19497]

Sub-pathway: (R)-pantothenate from (R)-pantoate and beta-alanine
Step 1 of 1: pantoate--beta-alanine ligase (AMP-forming) (EC 6.3.2.1). Genes: panC (SAMN05192579_101133, A0A1I3XT05), panC (EAH88_17760, A0A502BVM0)
  (R)-pantoate + beta-alanine + ATP = (R)-pantothenate + AMP + diphosphate + H(+) [RHEA:10912]

Pathway: (R)-pantothenate biosynthesis (cofactor biosynthesis) in Rhodanobacter glycinis.
